MapMan bin: Cell cycle organisation > DNA replication > elongation > DNA polymerase alpha complex > primase component POLA4
Species: Triticum dicoccoides
Database: MapMan bin assignment (PLAZA 5.0)
Identifier: 13.2.3.1.4
Parent bin: Cell cycle organisation > DNA replication > elongation > DNA polymerase alpha complex

Genes assigned to this bin (2):
- TRIDC1AG034280
- LOC119340448 (DNA primase small subunit-like)
